Organism: Fragaria vesca
Source: MapMan bin assignment (PLAZA 5.0)

Genes assigned to this bin (1):
- FvH4_2g18840

MapMan bin: RNA processing > RNA surveillance > mRNA deadenylation-dependent decay > mRNA decapping complex > hydrolase component DCP2
Identifier: 16.4.2.2.2
Parent bin: RNA processing > RNA surveillance > mRNA deadenylation-dependent decay > mRNA decapping complex
